Organism: Tarenaya hassleriana
Source: MapMan bin assignment (PLAZA 5.0)

Genes assigned to this bin (13):
THA.LOC104801140, THA.LOC104801553, THA.LOC104802951, THA.LOC104806292, THA.LOC104807545, THA.LOC104808640, THA.LOC104814523, THA.LOC104815996, THA.LOC104818880, THA.LOC104820915, THA.LOC104822510, THA.LOC104825502, THA.LOC104827379

MapMan bin: Multi-process regulation > Rop-GTPase regulatory system > ROP GTPase effector activities > GTPase effector (RIC)
Identifier: 27.4.5.2
Parent bin: Multi-process regulation > Rop-GTPase regulatory system > ROP GTPase effector activities
